sjapgem S.japonica carotenoid curated: sucrose degradation II (sucrose synthase)
Organism: Saccharina japonica
4 reactions and 13 genes.

1. manno(fructo)kinase
   β-D-fructofuranose + ATP → H+ + β-D-fructofuranose 6-phosphate + ADP  (cytosol)
   Genes: (SJ04919) or (SJ12224)

2. phosphoglucose isomerase
   D-glucopyranose 6-phosphate ⇌ β-D-fructofuranose 6-phosphate  (cytosol)
   Genes: (SJ08179) or (SJ00085)

3. UTP:glucose-1-phosphate uridylyltransferase
   UTP + α-D-glucopyranose 1-phosphate + H+ ⇌ diphosphate + UDP-α-D-glucose  (cytosol)
   Genes: (SJ06954) or (SJ08662) or (SJ18341) or (SJ10502) or (SJ05850)

4. phosphoglucomutase
   α-D-glucopyranose 1-phosphate ⇌ D-glucopyranose 6-phosphate  (cytosol)
   Genes: (SJ18341) or (SJ02279) or (SJ12510) or (SJ12467) or (SJ05004)

Genes: SJ04919, SJ12224, SJ06954, SJ08662, SJ18341, SJ10502, SJ05850, SJ08179, SJ00085, SJ02279, SJ12510, SJ12467, SJ05004